TRNA-queuosine biosynthesis in Gammaproteobacteria bacterium LSUCC0057

Class: tRNA modification. Proteins placed by automatic annotation (unreviewed entries).

Member: preQ1 synthase (EC 1.7.1.13). Genes: queF (E3W66_04175, A0A4Y8UN71)
  7-aminomethyl-7-carbaguanine + 2 NADP(+) = 7-cyano-7-carbaguanine + 2 NADPH + 3 H(+) [RHEA:13409]
Member: tRNA-guanosine(34) preQ1 transglycosylase (EC 2.4.2.29). Genes: tgt (E3W66_01370, A0A4Y8UKE9)
  7-aminomethyl-7-carbaguanine + guanosine(34) in tRNA = 7-aminomethyl-7-carbaguanosine(34) in tRNA + guanine [RHEA:24104]
Member: S-adenosylmethionine:tRNA ribosyltransferase-isomerase (EC 2.4.99.17). Genes: queA (E3W66_01365, A0A4Y8ULE9)
  7-aminomethyl-7-carbaguanosine(34) in tRNA + S-adenosyl-L-methionine = epoxyqueuosine(34) in tRNA + adenine + L-methionine + 2 H(+) [RHEA:32155]
Member: epoxyqueuosine reductase (EC 1.17.99.6). Genes: queG (E3W66_08230, A0A4Y8UI44)
  epoxyqueuosine(34) in tRNA + AH2 = queuosine(34) in tRNA + A + H2O [RHEA:32159]
